Organism: Rattus norvegicus (translated from human by orthology)

Regulation collected from pathway and interaction resources:
- Myc (Myc proto-oncogene protein) activates [this gene product] [SPIKE, Wang; PMID 17093053]
- Pim1 (Serine/threonine-protein kinase pim-1) acts on [this gene product] [HPRD, PhosphoPoint, SPIKE; PMID 16169070]
- Signalling regulators without a cited paper, each activates [this gene product]: Max [Wang]
- Myc (Myc proto-oncogene protein) induces transcription of [this gene product] [DoRothEA-A, RegNetwork, SIGNOR, TRED, TRRUST, DoRothEA confidence A; PMID 12138190, 18628958]
- Binding partners, no direction known: Csnk2b [HPRD, SPIKE; PMID 10549165, 16713569]; D4A5V8 [HuRI, IntAct; PMID 25416956, 31515488, 32296183]; Prss23 [HPRD, SPIKE; PMID 16169070]; [this gene product] [HINT, HuRI, IntAct; PMID 30035852, 25416956, 32296183]

Target: Shmt1
Identifier: Q6TXG7